Gut microbiome atlas model msp_0780: Folate biosynthesis
Organism: unclassified Lachnoclostridium (metagenomic species pangenome msp_0780)
4 reactions.
The model file names no subsystems; reactions are grouped by the subsystem or pathway that their identifiers have in BiGG, VMH, KEGG or MetaCyc, so a group may be only a fragment of its pathway.

1. Tetrahydrofolate:L-glutamate gamma-ligase (ADP-forming) (rxn00689), EC 6.3.2.17
   ATP + L-Glutamate + Tetrahydrofolate → ADP + Phosphate + H+ + THF-L-glutamate  (cytosol)

2. 7,8-dihydropteroate:L-glutamate ligase (ADP-forming) (rxn01603), EC 6.3.2.12, 6.3.2.17
   ATP + L-Glutamate + Dihydropteroate → ADP + Phosphate + H+ + Dihydrofolate  (cytosol)

3. 2-Amino-4-hydroxy-6-(erythro-1,2,3-trihydroxypropyl) (rxn03167), EC 3.1.3.1
   3 H2O + 7,8-Dihydroneopterin 3'-triphosphate → 3 Phosphate + 3 H+ + Dihydroneopterin  (cytosol)

4. Dihydroneopterin triphosphate pyrophosphatase (rxn03173), EC 3.6.1.-
   H2O + 7,8-Dihydroneopterin 3'-triphosphate → PPi + Dihydroneopterin phosphate  (cytosol)